Pathway: beta-Alanine metabolism - Pseudomonas alloputida
KEGG pathway pald00410
Organism: Pseudomonas alloputida (Prokaryotes > Bacteria > other Gammaproteobacteria > Pseudomonas)
Derived from the reference map by orthology, which does not show that the pathway is active here.
Class: Metabolism > Metabolism of other amino acids

[Pyrimidine degradation, uracil => beta-alanine, thymine => 3-aminoisobutanoate (module M00046, complete in this genome)]
Step 1: Uracil <=> 5,6-Dihydrouracil. 5,6-Dihydrouracil + NAD+ <=> Uracil + NADH + H+ (R00977, EC 1.3.1.1). Catalysed by dihydropyrimidine dehydrogenase (NAD+) subunit PreT: LU682_009875; dihydropyrimidine dehydrogenase (NAD+) subunit PreA: preA (LU682_009870).
Step 2: 5,6-Dihydrouracil <=> 3-Ureidopropionate. 5,6-Dihydrouracil + H2O <=> 3-Ureidopropionate (R02269, EC 3.5.2.2). Catalysed by dihydropyrimidinase: hydA (LU682_009880).
Step 3: 3-Ureidopropionate <=> beta-Alanine. 3-Ureidopropionate + H2O <=> beta-Alanine + CO2 + Ammonia (R00905, EC 3.5.1.6). Catalysed by beta-ureidopropionase / N-carbamoyl-L-amino-acid hydrolase: LU682_003280, LU682_009890.
Step 4: New starting compound: Thymine => (R)-5,6-Dihydrothymine. (R)-5,6-Dihydrothymine + NAD+ <=> Thymine + NADH + H+ (R11026, EC 1.3.1.1). Catalysed by dihydropyrimidine dehydrogenase (NAD+) subunit PreT: LU682_009875; dihydropyrimidine dehydrogenase (NAD+) subunit PreA: preA.
Step 5: (R)-5,6-Dihydrothymine => (R)-3-Ureidoisobutyrate. (R)-5,6-Dihydrothymine + H2O <=> (R)-3-Ureidoisobutyrate (R03055, EC 3.5.2.2). Catalysed by dihydropyrimidinase: hydA.
Step 6: (R)-3-Ureidoisobutyrate => (R)-3-Amino-2-methylpropanoate. (R)-3-Ureidoisobutyrate + H2O <=> (R)-3-Amino-2-methylpropanoate + CO2 + Ammonia (R04666, EC 3.5.1.6). Catalysed by beta-ureidopropionase / N-carbamoyl-L-amino-acid hydrolase: LU682_003280, LU682_009890.

[Further reactions]
  Propanoyl-CoA <=> Propenoyl-CoA. Electron-transferring flavoprotein + Propanoyl-CoA <=> Reduced electron-transferring flavoprotein + Propenoyl-CoA (R04432, EC 1.3.8.1). Catalysed by butyryl-CoA dehydrogenase: LU682_019860.
  Propenoyl-CoA <=> 3-Hydroxypropionyl-CoA. 3-Hydroxypropionyl-CoA <=> Propenoyl-CoA + H2O (R03045, EC 4.2.1.17). Catalysed by enoyl-CoA hydratase: paaF (LU682_014065), LU682_019855; 3-hydroxyacyl-CoA dehydrogenase / enoyl-CoA hydratase / 3-hydroxybutyryl-CoA epimerase / enoyl-CoA isomerase: fadB (LU682_020270).
  3-Oxopropanoate => Acetyl-CoA. 3-Oxopropanoate + CoA + NAD+ <=> Acetyl-CoA + CO2 + NADH + H+ (R00705, EC 1.2.1.18, 1.2.1.27). Catalysed by malonate-semialdehyde dehydrogenase (acetylating) / methylmalonate-semialdehyde dehydrogenase: LU682_025430, LU682_003165.
  3-Oxopropanoate => Acetyl-CoA. 3-Oxopropanoate + CoA + NADP+ <=> Acetyl-CoA + CO2 + NADPH + H+ (R00706, EC 1.2.1.18). Catalysed by malonate-semialdehyde dehydrogenase (acetylating) / methylmalonate-semialdehyde dehydrogenase: LU682_025430, LU682_003165.
  3-Oxopropanoate <=> beta-Alanine. L-Alanine + 3-Oxopropanoate <=> Pyruvate + beta-Alanine (R00907, EC 2.6.1.18). Catalysed by beta-alanine--pyruvate transaminase: LU682_003160.
  beta-Alanine => Pantothenate. ATP + (R)-Pantoate + beta-Alanine <=> AMP + Diphosphate + Pantothenate (R02473, EC 6.3.2.1). Catalysed by pantoate--beta-alanine ligase: panC (LU682_025625).
  3-Aminopropanal => beta-Alanine. 3-Aminopropanal + NAD+ + H2O <=> beta-Alanine + NADH + H+ (R00904, EC 1.2.1.3). Catalysed by aldehyde dehydrogenase (NAD+): LU682_013865.
  4-Aminobutyraldehyde => 4-Aminobutanoate. 4-Aminobutyraldehyde + NAD+ + H2O <=> 4-Aminobutanoate + NADH + H+ (R02549, EC 1.2.1.19, 1.2.1.3). Catalysed by aldehyde dehydrogenase (NAD+): LU682_013865; aminobutyraldehyde dehydrogenase: LU682_023475, LU682_016625.

[Modules complete in this genome]
  Pyrimidine degradation, uracil => beta-alanine, thymine => 3-aminoisobutanoate (M00046)
